Phosphotransferase system (PTS) - Gilliamella apicola
KEGG pathway gap02060
Organism: Gilliamella apicola (Prokaryotes > Bacteria > other Gammaproteobacteria > Gilliamella)
Genes are placed on KEGG's reference pathway by orthology. The organism may not use every step.
Class: Environmental Information Processing > Membrane transport

## Interactions and regulation (reference wiring, genes placed by orthology)
- Key: -> activation, -| inhibition, => induced expression, =| repressed expression, --- binding, -+- dissociation, ..> indirect effect, -/- lost interaction, ... state change.
- GAPWK_2478 [ptsI] -> GAPWK_0476 [ptsH]/GAPWK_1590 [ptsH]/GAPWK_2477 [ptsH] (phosphorylation)
- GAPWK_0476 [ptsH]/GAPWK_1590 [ptsH]/GAPWK_2477 [ptsH] -> GAPWK_2479 [crr]; GAPWK_2748 [nagE]; GAPWK_1731 [bglF] group (GAPWK_1731 [bglF], GAPWK_1841 [bglF], GAPWK_2178 [bglF], GAPWK_2641 [bglF]); the complex of GAPWK_2619 [treB] + GAPWK_2479 [crr]; the complex of GAPWK_0750 [celB] + GAPWK_0746 [celA] + GAPWK_0748 [celC]; GAPWK_0593 [mtlA]; the complex of GAPWK_0418 [manZ]/GAPWK_1299 [manZ] + GAPWK_0419 [manY]/GAPWK_0955 [manY]/GAPWK_1300 [manY] + GAPWK_0957 [manXa] group (GAPWK_0957 [manXa], GAPWK_1302 [manXa], GAPWK_2742 [manXa], GAPWK_0420 [manX]); the complex of GAPWK_0305 [sorM] + GAPWK_0306 [sorA] + GAPWK_0307 [sorB] + GAPWK_0308 [sorF]; the complex of GAPWK_0313 [srlE]/GAPWK_1666 [srlE] + GAPWK_0314 [srlB]/GAPWK_1665 [srlB] + GAPWK_0312 [srlA]/GAPWK_1667 [srlA]; the complex of GAPWK_0181 [gatB] group (GAPWK_0181 [gatB], GAPWK_0376 [gatB], GAPWK_0516 [gatB], GAPWK_2232 [gatB], GAPWK_2234 [gatB], GAPWK_2661 [gatB]) + GAPWK_0182 [gatC] group (GAPWK_0182 [gatC], GAPWK_0377 [gatC], GAPWK_0517 [gatC], GAPWK_2231 [gatC], GAPWK_2235 [gatC], GAPWK_2660 [gatC]) + GAPWK_0180 [gatA] group (GAPWK_0180 [gatA], GAPWK_0375 [gatA], GAPWK_0515 [gatA], GAPWK_2233 [gatA], GAPWK_2663 [gatA]); the complex of GAPWK_0301 [ulaA]/GAPWK_0364 [ulaA]/GAPWK_2000 [ulaA] + GAPWK_0366 [ulaC]/GAPWK_2403 [ulaC] + GAPWK_2404 [ulaB]; the complex of GAPWK_2739 [gfrD] + GAPWK_2738 [gfrC] + GAPWK_2737 [gfrB] (phosphorylation)
- GAPWK_2479 [crr] is linked to D-Glucose 6-phosphate (relation type not given)
- The complex of GAPWK_0418 [manZ]/GAPWK_1299 [manZ] + GAPWK_0419 [manY]/GAPWK_0955 [manY]/GAPWK_1300 [manY] + GAPWK_0957 [manXa] group is linked to D-Mannose 6-phosphate (relation type not given)
- GAPWK_2748 [nagE] is linked to N-Acetyl-D-glucosamine 6-phosphate (relation type not given)
- GAPWK_2479 [crr] is linked to Maltose 6'-phosphate/D-Glucose 6-phosphate (relation type not given)
- The complex of GAPWK_2739 [gfrD] + GAPWK_2738 [gfrC] + GAPWK_2737 [gfrB] is linked to Fructoselysine 6-phosphate/Glucoselysine-6-phosphate (relation type not given)
- The complex of GAPWK_0305 [sorM] + GAPWK_0306 [sorA] + GAPWK_0307 [sorB] + GAPWK_0308 [sorF] is linked to Sorbose 1-phosphate (relation type not given)
- GAPWK_1731 [bglF] group is linked to Arbutin 6-phosphate/Salicin 6-phosphate (relation type not given)
- GAPWK_2479 [crr] is linked to Arbutin 6-phosphate/Salicin 6-phosphate/6-Phospho-beta-D-glucosyl-(1,4)-D-glucose (relation type not given)
- GAPWK_2479 [crr] is linked to N-Acetylmuramic acid 6-phosphate (relation type not given)
- The complex of GAPWK_2619 [treB] + GAPWK_2479 [crr] is linked to alpha,alpha'-Trehalose 6-phosphate (relation type not given)
- The complex of GAPWK_0181 [gatB] group + GAPWK_0182 [gatC] group + GAPWK_0180 [gatA] group is linked to Galactitol 1-phosphate (relation type not given)
- The complex of GAPWK_0313 [srlE]/GAPWK_1666 [srlE] + GAPWK_0314 [srlB]/GAPWK_1665 [srlB] + GAPWK_0312 [srlA]/GAPWK_1667 [srlA] is linked to Sorbitol 6-phosphate (relation type not given)
- GAPWK_0593 [mtlA] is linked to D-Mannitol 1-phosphate (relation type not given)
- The complex of GAPWK_0301 [ulaA]/GAPWK_0364 [ulaA]/GAPWK_2000 [ulaA] + GAPWK_0366 [ulaC]/GAPWK_2403 [ulaC] + GAPWK_2404 [ulaB] is linked to L-Ascorbate 6-phosphate (relation type not given)
- The complex of GAPWK_0750 [celB] + GAPWK_0746 [celA] + GAPWK_0748 [celC] is linked to N,N'-Diacetylchitobiose 6'-phosphate/6-Phospho-beta-D-glucosyl-(1,4)-D-glucose (relation type not given)
- GAPWK_2478 [ptsI] -> GAPWK_0437 [fruB] group (GAPWK_0437 [fruB], GAPWK_0476 [ptsH], GAPWK_1590 [ptsH], GAPWK_2477 [ptsH]) (phosphorylation)
- GAPWK_0437 [fruB] group -> GAPWK_0439 [fruA] group (GAPWK_0439 [fruA], GAPWK_0477 [fruA], GAPWK_1587 [fruA], GAPWK_2717 [fruA], GAPWK_2718 [fruAb], GAPWK_1588 [fruB], GAPWK_2719 [fruB]) (phosphorylation)
- D-Glucose is linked to GAPWK_2479 [crr] (relation type not given)
- D-Mannose is linked to the complex of GAPWK_0418 [manZ]/GAPWK_1299 [manZ] + GAPWK_0419 [manY]/GAPWK_0955 [manY]/GAPWK_1300 [manY] + GAPWK_0957 [manXa] group (relation type not given)
- GAPWK_0438 [fruK] is linked to beta-D-Fructose 1,6-bisphosphate (relation type not given)
- N-Acetyl-D-glucosamine is linked to GAPWK_2748 [nagE] (relation type not given)
- Maltose/D-Glucose is linked to GAPWK_2479 [crr] (relation type not given)
- Sorbose is linked to the complex of GAPWK_0305 [sorM] + GAPWK_0306 [sorA] + GAPWK_0307 [sorB] + GAPWK_0308 [sorF] (relation type not given)
- Fructoselysine/Glucoselysine is linked to the complex of GAPWK_2739 [gfrD] + GAPWK_2738 [gfrC] + GAPWK_2737 [gfrB] (relation type not given)
- Arbutin/Salicin is linked to GAPWK_1731 [bglF] group (relation type not given)
- Arbutin/Salicin/Cellobiose is linked to GAPWK_2479 [crr] (relation type not given)
- alpha,alpha-Trehalose is linked to the complex of GAPWK_2619 [treB] + GAPWK_2479 [crr] (relation type not given)
- N-Acetylmuramate is linked to GAPWK_2479 [crr] (relation type not given)
- D-Sorbitol is linked to the complex of GAPWK_0313 [srlE]/GAPWK_1666 [srlE] + GAPWK_0314 [srlB]/GAPWK_1665 [srlB] + GAPWK_0312 [srlA]/GAPWK_1667 [srlA] (relation type not given)
- Galactitol is linked to the complex of GAPWK_0181 [gatB] group + GAPWK_0182 [gatC] group + GAPWK_0180 [gatA] group (relation type not given)
- Mannitol is linked to GAPWK_0593 [mtlA] (relation type not given)
- Ascorbate is linked to the complex of GAPWK_0301 [ulaA]/GAPWK_0364 [ulaA]/GAPWK_2000 [ulaA] + GAPWK_0366 [ulaC]/GAPWK_2403 [ulaC] + GAPWK_2404 [ulaB] (relation type not given)
- Cellobiose/Chitobiose is linked to the complex of GAPWK_0750 [celB] + GAPWK_0746 [celA] + GAPWK_0748 [celC] (relation type not given)

## Genes
- GAPWK_2478: Phosphoenolpyruvate-protein phosphotransferase of PTS system [K08483; EC 2.7.3.9]
- GAPWK_0476: phosphocarrier, HPr family [K02784]
- GAPWK_1590: Phosphotransferase system HPr enzyme [K02784]
- GAPWK_2477: PTS system, phosphocarrier protein [K02784]
- GAPWK_2479: PTS system, glucose-specific IIA component [K02777; EC 2.7.1.-]
- GAPWK_2748: PTS system, N-acetylglucosamine-specific IIA component / PTS system, N-acetylglucosamine-specific IIB component / PTS system, N-acetylglucosamine-specific IIC component [K02804; EC 2.7.1.193]
- GAPWK_1731: PTS system, beta-glucoside-specific IIB component / PTS system, beta-glucoside-specific IIC component / PTS system, beta-glucoside-specific IIA component [K02757; EC 2.7.1.-]
- GAPWK_1841: PTS system, beta-glucoside-specific IIB component / PTS system, beta-glucoside-specific IIC component / PTS system, beta-glucoside-specific IIA component [K02757; EC 2.7.1.-]
- GAPWK_2178: PTS system, beta-glucoside-specific IIB component / PTS system, beta-glucoside-specific IIC component / PTS system, beta-glucoside-specific IIA component [K02757; EC 2.7.1.-]
- GAPWK_2641: PTS system, beta-glucoside-specific IIB component / PTS system, beta-glucoside-specific IIC component / PTS system, beta-glucoside-specific IIA component [K02757; EC 2.7.1.-]
- GAPWK_1508: PTS system, maltose and glucose-specific IIC component / PTS system, maltose and glucose-specific IIB component [K02750; EC 2.7.1.208, 2.7.1.-]
- GAPWK_2619: PTS system, trehalose-specific IIB component / PTS system, trehalose-specific IIC component [K02819; EC 2.7.1.201]
- GAPWK_0593: PTS system, mannitol-specific IIB component / PTS system, mannitol-specific IIC component [K02800; EC 2.7.1.197]
- GAPWK_0748: PTS system, cellobiose-specific IIA component [K02759; EC 2.7.1.196, 2.7.1.205]
- GAPWK_0746: PTS system, cellobiose-specific IIB component [K02760; EC 2.7.1.196, 2.7.1.205]
- GAPWK_0750: PTS system, cellobiose-specific IIC component [K02761]
- GAPWK_0957: PTS system, mannose-specific IIB component / PTS system, mannose-specific IIA component [K02793; EC 2.7.1.191]
- GAPWK_1302: PTS system, mannose-specific IIB component / PTS system, mannose-specific IIA component [K02793; EC 2.7.1.191]
- GAPWK_2742: PTS system, mannose-specific IIA component [K02793; EC 2.7.1.191]
- GAPWK_0420: PTS system, mannose-specific IIB component / PTS system, mannose-specific IIA component [K02794; EC 2.7.1.191]
- GAPWK_0419: PTS system, mannose-specific IIC component [K02795]
- GAPWK_0955: PTS system, mannose-specific IIC component [K02795]
- GAPWK_1300: PTS system, mannose-specific IIC component [K02795]
- GAPWK_0418: PTS system, mannose-specific IID component [K02796]
- GAPWK_1299: PTS system, mannose-specific IID component [K02796]
- GAPWK_2737: PTS system, mannose-specific IIB component [K19507; EC 2.7.1.-]
- GAPWK_2738: PTS system, mannose-specific IIC component [K19508]
- GAPWK_2739: PTS system, mannose-specific IID component [K19509]
- GAPWK_0308: PTS system, IIA component [K02812; EC 2.7.1.206]
- GAPWK_0307: PTS system, sorbose-specific IIB component [K02813; EC 2.7.1.206]
- GAPWK_0306: PTS system, sorbose-specific IIC component [K02814]
- GAPWK_0305: PTS system, sorbose-specific IID component [K02815]
- GAPWK_0314: PTS system, glucitol/sorbitol-specific IIA component [K02781; EC 2.7.1.198]
- GAPWK_1665: PTS system, glucitol/sorbitol-specific IIA component [K02781; EC 2.7.1.198]
- GAPWK_0313: PTS system, glucitol/sorbitol-specific IIB component and second of two IIC components [K02782; EC 2.7.1.198]
- GAPWK_1666: PTS system, glucitol/sorbitol-specific IIB component and second of two IIC components [K02782; EC 2.7.1.198]
- GAPWK_0312: PTS system, glucitol/sorbitol-specific IIC component [K02783]
- GAPWK_1667: PTS system, glucitol/sorbitol-specific IIC component [K02783]
- GAPWK_0180: PTS system, galactitol-specific IIA component [K02773; EC 2.7.1.200]
- GAPWK_0375: PTS system, galactitol-specific IIA component [K02773; EC 2.7.1.200]
- GAPWK_0515: PTS system, galactitol-specific IIA component [K02773; EC 2.7.1.200]
- GAPWK_2233: PTS system, galactitol-specific IIA component [K02773; EC 2.7.1.200]
- GAPWK_2663: PTS system, galactitol-specific IIA component [K02773; EC 2.7.1.200]
- GAPWK_0181: PTS system, galactitol-specific IIB component [K02774; EC 2.7.1.200]
- GAPWK_0376: PTS system, galactitol-specific IIB component [K02774; EC 2.7.1.200]
- GAPWK_0516: Putative carbohydrate PTS system, IIB component [K02774; EC 2.7.1.200]
- GAPWK_2232: PTS system, galactitol-specific IIB component, putative [K02774; EC 2.7.1.200]
- GAPWK_2234: PTS system, galactitol-specific IIB component [K02774; EC 2.7.1.200]
- GAPWK_2661: PTS system, galactitol-specific IIB component [K02774; EC 2.7.1.200]
- GAPWK_0182: PTS system, galactitol-specific IIC component [K02775]
- GAPWK_0377: PTS system, galactitol-specific IIC component [K02775]
- GAPWK_0517: Putative carbohydrate PTS system, IIC component [K02775]
- GAPWK_2231: PTS system, galactitol-specific IIC component [K02775]
- GAPWK_2235: PTS system, galactitol-specific IIC component [K02775]
- GAPWK_2660: PTS system, galactitol-specific IIC component [K02775]
- GAPWK_0366: putative PTS IIA-like nitrogen-regulatory protein PtsN [K02821; EC 2.7.1.194]
- GAPWK_2403: Ascorbate-specific PTS system, EIIA component [K02821; EC 2.7.1.194]
- GAPWK_0365: Putative sugar phosphotransferase component II
- GAPWK_2001: PTS sysytem, mannitol-specific enzyme II,
- GAPWK_2404: Ascorbate-specific PTS system, EIIC component [K02822; EC 2.7.1.194]
- GAPWK_0301: Putative integral membrane protein [K03475]
- GAPWK_0364: Putative integral membrane protein [K03475]
- GAPWK_2000: Putative integral membrane protein [K03475]
- GAPWK_0437: Fructose-specific phosphocarrier protein HPr / PTS system, fructose-specific IIA component [K11183; EC 2.7.1.202]
- GAPWK_0439: PTS system, fructose-specific IIB component / PTS system, fructose-specific IIC component [K02770; EC 2.7.1.202]
- GAPWK_0477: PTS system, tagatose-specific IIBC component [K02770; EC 2.7.1.202]
- GAPWK_1587: PTS system, mannose-specific IIB component / PTS system, mannose-specific IIC component / PTS system, mannose-specific IIA component [K02770; EC 2.7.1.202]
- GAPWK_2717: PTS system, fructose-specific IIBC component [K02770; EC 2.7.1.202]
- GAPWK_2718: PTS system, fructose-specific IIBC component [K02769; EC 2.7.1.202]
- GAPWK_1588: PTS system, fructose-specific IIA component / PTS system, fructose-specific IIB component / PTS system, fructose-specific IIC component [K02768; EC 2.7.1.202]
- GAPWK_2719: hypothetical protein [K02768; EC 2.7.1.202]
- GAPWK_0438: 1-phosphofructokinase [K00882; EC 2.7.1.56]
